Pentose phosphate pathway in Amorphotheca resinae ATCC 22711

Class: Carbohydrate degradation. Proteins placed by automatic annotation (unreviewed entries).

Sub-pathway: D-ribose 5-phosphate from D-ribulose 5-phosphate (non-oxidative stage)
Step 1 of 1: ribose-5-phosphate isomerase (EC 5.3.1.6). Genes: M430DRAFT_108606 (A0A2T3ATI2)
  aldehydo-D-ribose 5-phosphate = D-ribulose 5-phosphate [RHEA:14657]

Sub-pathway: D-glyceraldehyde 3-phosphate and beta-D-fructose 6-phosphate from D-ribose 5-phosphate and D-xylulose 5-phosphate (non-oxidative stage)
Step 2 of 3: transaldolase (EC 2.2.1.2). Genes: M430DRAFT_118066 (A0A2T3B5I7), M430DRAFT_55465 (A0A2T3BFE9)
  D-sedoheptulose 7-phosphate + D-glyceraldehyde 3-phosphate = D-erythrose 4-phosphate + beta-D-fructose 6-phosphate [RHEA:17053]

Sub-pathway: D-ribulose 5-phosphate from D-glucose 6-phosphate (oxidative stage)
Step 1 of 3: glucose-6-phosphate dehydrogenase (NADP(+)) (EC 1.1.1.49); glucose-6-phosphate dehydrogenase [NAD(P)(+)] (EC 1.1.1.363). Genes: M430DRAFT_213172 (A0A2T3B8E1)
  D-glucose 6-phosphate + NADP(+) = 6-phospho-D-glucono-1,5-lactone + NADPH + H(+) [RHEA:15841]
Step 2 of 3: 6-phosphogluconolactonase (EC 3.1.1.31). Genes: M430DRAFT_27875 (A0A2T3B1J4)
  6-phospho-D-glucono-1,5-lactone + H2O = 6-phospho-D-gluconate + H(+) [RHEA:12556]
Step 3 of 3: phosphogluconate dehydrogenase (NADP(+)-dependent, decarboxylating) (EC 1.1.1.44). Genes: M430DRAFT_251290 (A0A2T3B0V6), M430DRAFT_50781 (A0A2T3B2K3)
  6-phospho-D-gluconate + NADP(+) = D-ribulose 5-phosphate + CO2 + NADPH [RHEA:10116]

Sub-pathway: D-xylulose 5-phosphate from D-ribulose 5-phosphate (non-oxidative stage)
Step 1 of 1: ribulose-phosphate 3-epimerase (EC 5.1.3.1). Genes: M430DRAFT_95455 (A0A2T3B9Z9)
  D-ribulose 5-phosphate = D-xylulose 5-phosphate [RHEA:13677]

Not placed at a step:
Other members. Genes: M430DRAFT_46416 (A0A2T3BD23)
